One subsystem of Path2Models BMID000000142134, a genome-scale metabolic model of Paracoccidioides brasiliensis (strain ATCC MYA-826 / Pb01): 1 reaction and 1 gene.
The model assigns no subsystems; reactions are grouped by the KEGG pathway of their KEGG reaction, so a group may be only a fragment of its pathway. Arrows are two-way because the pipeline did not curate directions.

1. Urea amidohydrolase, EC 3.5.1.5
   2 H(+) + urea + H2O <-> CO(2) + 2 NH4(+)  (intracellular)
   Genes: PAAG_00954
   KEGG R00131

Subsystem: Atrazine degradation